Organism: Oryza brachyantha
Source: PlantRegMap
Method: promoter scan with the factor's binding motif, no further support

Genes with the motif in their promoter (244):
EPlOBRG00000000025, EPlOBRG00000000542, EPlOBRG00000001280, EPlOBRG00000001441, EPlOBRG00000001443, EPlOBRG00000001539, EPlOBRG00000001554, EPlOBRG00000001646, EPlOBRG00000001691, EPlOBRG00000001767, EPlOBRG00000001939, EPlOBRG00000001941, EPlOBRG00000001968, EPlOBRG00000001976, EPlOBRG00000002071, OB0053G10020, OB0092G10050, OB0150G10040, OB01G10960, OB01G11700, OB01G11770, OB01G13400, OB01G15650, OB01G15660, OB01G16410,
OB01G18600, OB01G22130, OB01G23010, OB01G24120, OB01G25580, OB01G26280, OB01G26740, OB01G28150, OB01G28960, OB01G29740, OB01G29860, OB01G30000, OB01G32800, OB01G33650, OB01G37500, OB01G40000, OB01G43240, OB01G45040, OB01G45640, OB01G45990, OB01G46340, OB01G47140, OB01G47180, OB01G47510, OB01G48840,
OB01G50910, OB01G52360, OB01G52810, OB01G53980, OB02G11370, OB02G18220, OB02G22160, OB02G22960, OB02G24280, OB02G24860, OB02G26910, OB02G28360, OB02G29320, OB02G29990, OB02G30950, OB02G35090, OB02G41000, OB02G42870, OB02G45400, OB03G11100, OB03G11350, OB03G11670, OB03G12030, OB03G12400, OB03G14390,
OB03G14630, OB03G14680, OB03G15860, OB03G18500, OB03G22260, OB03G24820, OB03G26000, OB03G26100, OB03G30020, OB03G33710, OB03G35910, OB03G36470, OB03G36480, OB03G36870, OB03G37420, OB03G40990, OB03G43310, OB03G45680, OB03G46670, OB03G46690, OB04G15020, OB04G19740, OB04G19950, OB04G21800, OB04G22170,
OB04G23520, OB04G24320, OB04G26490, OB04G26640, OB04G26650, OB04G28400, OB04G29680, OB04G30430, OB04G31550, OB04G31760, OB04G33980, OB04G37040, OB05G11810, OB05G11900, OB05G13900, OB05G14030, OB05G14050, OB05G14470, OB05G15490, OB05G16090, OB05G17710, OB05G18400, OB05G20680, OB05G22930, OB05G24770,
OB05G25170, OB05G27300, OB05G28010, OB05G29150, OB05G29740, OB05G30130, OB05G30960, OB05G31850, OB05G34290, OB06G12490, OB06G13030, OB06G14730, OB06G14940, OB06G15740, OB06G21850, OB06G22640, OB06G24470, OB06G25650, OB06G25790, OB06G26530, OB06G26740, OB06G29320, OB06G30870, OB06G32700, OB06G35680,
OB06G36080, OB07G12180, OB07G14190, OB07G14260, OB07G14860, OB07G17690, OB07G19050, OB07G23320, OB07G23350, OB07G23460, OB07G23550, OB07G31360, OB08G10040, OB08G11740, OB08G12440, OB08G12680, OB08G15750, OB08G17810, OB08G19300, OB08G19460, OB08G20080, OB08G30310, OB08G30440, OB09G10350, OB09G10650,
OB09G13510, OB09G15280, OB09G16710, OB09G16770, OB09G18450, OB09G19630, OB09G19640, OB09G20500, OB09G20550, OB09G21160, OB09G21530, OB09G22030, OB09G22340, OB09G24810, OB10G10970, OB10G11390, OB10G16310, OB10G16760, OB10G16890, OB10G17970, OB10G18960, OB10G19000, OB10G19650, OB10G20330, OB10G21180,
OB10G21710, OB10G22110, OB10G22740, OB10G23330, OB10G23470, OB10G24130, OB10G24590, OB10G24600, OB10G24860, OB10G26200, OB11G10300, OB11G13530, OB11G14130, OB11G14780, OB11G15470, OB11G18020, OB11G18210, OB11G18290, OB11G18370, OB11G18800, OB11G19140, OB11G21220, OB11G21790, OB11G22130, OB11G22370,
OB11G24390, OB11G25250, OB11G25810, OB11G25880, OB11G27720, OB11G27740, OB12G12740, OB12G13280, OB12G15540, OB12G15810, OB12G16100, OB12G17880, OB12G19130, OB12G19150, OB12G19590, OB12G19870, OB12G22090, OB12G25600, OB12G25650

Regulon: OB06G25740 targets
